AGORA2 Edwardsiella tarda FL95 01: Reactions with no subsystem
Organism: Edwardsiella tarda FL95 01
22 reactions and 10 genes.

reaction | equation | compartment | EC | gene rule | PMID
ATPS4pp: ATP synthase (four protons for one ATP), periplasmatic | ADP [cytosol] + 4 H+ [periplasm] + phosphate [cytosol] => ATP [cytosol] + H2O [cytosol] + 3 H+ [cytosol] | several | - | - | -
CYTBDpp: cytochrome oxidase bd (ubiquinol-8: 2 protons), periplasmatic | 2 H+ [cytosol] + 0.5 O2 [cytosol] + Ubiquinol-8 [cytosol] => H2O [cytosol] + 2 H+ [periplasm] + Ubiquinone-8 [cytosol] | several | - | - | -
FDH2pp: formate dehydrogenase (quinone-8: 2 protons), periplasmatic | Formate [cytosol] + 3 H+ [cytosol] + Ubiquinone-8 [cytosol] => CO2 [cytosol] + 2 H+ [periplasm] + Ubiquinol-8 [cytosol] | several | - | - | -
FRDO: frdo | Reduced ferredoxin + NADP+ => Oxidized ferredoxin + H+ + NADPH | cytosol | 1.18.1.2 | Edwardsiella_tarda_FL95_01__.RAST.CDS.50 | -
HYD1pp: hydrogenase (ubiquinone-8: 2 protons), periplasmatic | Hydrogen [cytosol] + 2 H+ [cytosol] + Ubiquinone-8 [cytosol] => 2 H+ [periplasm] + Ubiquinol-8 [cytosol] | several | - | - | -
NADH5: NADH dehydrogenase (ubiquinone-8 ) | H+ + NADH + Ubiquinone-8 => NAD+ + Ubiquinol-8 | cytosol | 1.6.5.3 | Edwardsiella_tarda_FL95_01__.RAST.CDS.1346 | -
NADH6pp: NADH dehydrogenase (ubiquinone-8 & 3.5 protons), periplasmatic | 4.5 H+ [cytosol] + NADH [cytosol] + Ubiquinone-8 [cytosol] => 3.5 H+ [periplasm] + NAD+ [cytosol] + Ubiquinol-8 [cytosol] | several | - | - | -
NO3R1pp: Nitrate reductase (Ubiquinol-8), periplasmatic | 2 H+ [cytosol] + Nitrate [cytosol] + Ubiquinol-8 [cytosol] => H2O [cytosol] + 2 H+ [periplasm] + Nitrite [cytosol] + Ubiquinone-8 [cytosol] | several | - | - | -
NTRIR5: Cytochrome c nitrite reductase | 6 Ferricytochrome c + 2 H2O + Ammonium <=> 6 Ferrocytochrome C + 8 H+ + Nitrite | cytosol | 1.7.2.2 | Edwardsiella_tarda_FL95_01__.RAST.CDS.662 | -
CYTBD2pp: cytochrome oxidase bd (menaquinol-8: 2 protons), periplasmatic | 2 H+ [cytosol] + Menaquinol 8 [cytosol] + 0.5 O2 [cytosol] => H2O [cytosol] + 2 H+ [periplasm] + Menaquinone 8 [cytosol] | several | - | - | -
HYD2pp: Hydrogenase (menaquinone8: 2 protons), periplasmatic | Hydrogen [cytosol] + 2 H+ [cytosol] + Menaquinone 8 [cytosol] => 2 H+ [periplasm] + Menaquinol 8 [cytosol] | several | - | - | -
DMSOR1: Dimethyl sulfoxide reductase (Menaquinol 8) | Dimethyl sulfoxide + Menaquinol 8 => Dimethyl sulfide + H2O + Menaquinone 8 | cytosol | 1.8.5.3 | Edwardsiella_tarda_FL95_01__.RAST.CDS.1234 and Edwardsiella_tarda_FL95_01__.RAST.CDS.1233 and Edwardsiella_tarda_FL95_01__.RAST.CDS.1235 | -
NADH10: NADH dehydrogenase (menaquinone-8 & 0 protons) | H+ + Menaquinone 8 + NADH => Menaquinol 8 + NAD+ | cytosol | 1.6.5.3 | Edwardsiella_tarda_FL95_01__.RAST.CDS.1346 | -
NO3R2pp: Nitrate reductase (Menaquinol-8), periplasmatic | 2 H+ [cytosol] + Menaquinol 8 [cytosol] + Nitrate [cytosol] => H2O [cytosol] + 2 H+ [periplasm] + Menaquinone 8 [cytosol] + Nitrite [cytosol] | several | - | - | -
bio1 | 0.0030965 10-Formyltetrahydrofolate + 0.0030965 2-Demethylmenaquinone 8 + 0.0030965 5-Methyltetrahydrofolate + 0.0030965 acyl carrier protein + 0.025011 Peptidoglycan polymer (n subunits) + 0.0030965 Adenosylcobalamin + 0.42793 L-alanine + 0.0030965 S-Adenosyl-L-methionine + 0.2467 L-arginine + 0.20083 L-asparagine + 0.20083 L-aspartate + 40.1102 ATP + 0.0030965 calcium(2+) + 0.0030965 Chloride + 0.010648 cardiolipin (tetraoctadecanoyl, n-C18:0) + 0.010648 cardiolipin (14-methyl-hexadecanoyl, anteiso-C17) + 0.010648 cardiolipin (15-methyl-hexadecanoyl, iso-C17) + 0.0030965 CoA + 0.0030965 Co2+ + 0.025011 core oligosaccharide lipid A + 0.084104 CTP + 0.0030965 Cu2+ + 0.076147 L-cysteine + 0.013665 dATP + 0.018374 dCTP + 0.018374 dGTP + DNA replication + 0.02504 dTDP-L-rhamnose + 0.013665 dTTP + 0.0030965 FAD + 0.0030965 Fe2+ + 0.0030965 Fe3+ + 0.21909 L-glutamine + 0.21909 L-glutamate + 0.50987 Glycine + 0.0030965 Reduced glutathione + 0.13541 GTP + 35.5403 H2O + 0.079264 L-histidine + 0.2418 L-isoleucine + 0.0030965 potassium + 0.02504 KDO(2)-lipid IV(A) with laurate + 0.37539 L-leucine + 0.28544 L-lysine + 0.1278 L-methionine + 0.0030965 magnesium + 0.0030965 Mn2+ + 0.0030965 Menaquinone 8 + 0.0030965 NAD+ + 0.0030965 NADP+ + 0.010648 phosphatidylethanolamine (dioctadecanoyl, n-C18:0) + 0.010648 Phosphatidylethanolamine (14-methyl-hexadecanoyl, anteiso-C17) + 0.010648 Phosphatidylethanolamine (15-methyl-hexadecanoyl, iso-C17) + 0.010648 Phosphatidylglycerol (dioctadecanoyl, n-C18:0) + 0.010648 Phosphatidylglycerol (14-methyl-hexadecanoyl, anteiso-C17) + 0.010648 Phosphatidylglycerol (15-methyl-hexadecanoyl, iso-C17) + 0.15452 L-phenylalanine + 0.0030965 Protoheme + 0.18435 L-proline + Protein biosynthesis + 0.0030965 Putrescine + 0.0030965 Pyridoxal 5-phosphate + 0.0030965 Ubiquinone-8 + 0.0030965 Riboflavin + RNA transcription + 0.17946 L-serine + 0.0030965 Siroheme + 0.0030965 sulfate + 0.0030965 Spermidine + 0.0030965 5,6,7,8-Tetrahydrofolate + 0.0030965 Thiamine diphosphate + 0.21107 L-threonine + 0.047202 L-tryptophan + 0.12068 L-tyrosine + 0.025011 Undecaprenyl diphosphate + 0.090832 UTP + 0.35223 L-valine + 0.0030965 Zinc => 0.025011 Peptidoglycan polymer (n-1 subunits) + 40 ADP + 0.0030965 apoprotein + Produced biomass + 0.0030965 Cobinamide + 0.0030965 5,6-Dimethylbenzimidazole + 40 H+ + 39.9969 phosphate + 0.4846 Diphosphate | cytosol | - | - | -
TMAOR1: Trimethylamine N-oxide reductase (menaquinol 8) | H+ + Menaquinol 8 + Trimethylamine N-oxide => H2O + Menaquinone 8 + trimethylamine | cytosol | 1.6.6.9 | Edwardsiella_tarda_FL95_01__.RAST.CDS.1234 and Edwardsiella_tarda_FL95_01__.RAST.CDS.1235 and Edwardsiella_tarda_FL95_01__.RAST.CDS.1233 | -
TMAOR1epp: Trimethylamine N-oxide reductase menaquinol 8 (extracellular) irreversible, periplasmatic | H+ [periplasm] + Menaquinol 8 [cytosol] + Trimethylamine N-oxide [periplasm] => H2O [periplasm] + Menaquinone 8 [cytosol] + trimethylamine [periplasm] | several | - | - | -
TMAOR2epp: Trimethylamine N-oxide reductase demethylmenaquinol 8 (extracellular), periplasmatic | 2-Demethylmenaquinol 8 [cytosol] + H+ [periplasm] + Trimethylamine N-oxide [periplasm] <=> 2-Demethylmenaquinone 8 [cytosol] + H2O [periplasm] + trimethylamine [periplasm] | several | - | - | -
HYD3: Hydrogenase (Demethylmenaquinone-8: 2 protons) | 2-Demethylmenaquinone 8 + Hydrogen => 2-Demethylmenaquinol 8 | cytosol | 1.12.99.6 | (Edwardsiella_tarda_FL95_01__.RAST.CDS.428 or Edwardsiella_tarda_FL95_01__.RAST.CDS.1051) and (Edwardsiella_tarda_FL95_01__.RAST.CDS.1054 or Edwardsiella_tarda_FL95_01__.RAST.CDS.429) | -
DMSOR2: Dimethyl sulfoxide reductase (Demethylmenaquinol 8) | 2-Demethylmenaquinol 8 + Dimethyl sulfoxide => 2-Demethylmenaquinone 8 + Dimethyl sulfide + H2O | cytosol | 1.8.5.3 | Edwardsiella_tarda_FL95_01__.RAST.CDS.1233 and Edwardsiella_tarda_FL95_01__.RAST.CDS.1235 and Edwardsiella_tarda_FL95_01__.RAST.CDS.1234 | -
NADH9: NADH dehydrogenase (demethylmenaquinone-8 & 0 protons) | 2-Demethylmenaquinone 8 + H+ + NADH => 2-Demethylmenaquinol 8 + NAD+ | cytosol | 1.6.5.3 | Edwardsiella_tarda_FL95_01__.RAST.CDS.1346 | -
TMAOR2: Trimethylamine N-oxide reductase (demethylmenaquinol 8) | 2-Demethylmenaquinol 8 + H+ + Trimethylamine N-oxide => 2-Demethylmenaquinone 8 + H2O + trimethylamine | cytosol | 1.6.6.9 | Edwardsiella_tarda_FL95_01__.RAST.CDS.1234 and Edwardsiella_tarda_FL95_01__.RAST.CDS.1233 and Edwardsiella_tarda_FL95_01__.RAST.CDS.1235 | -

Genes: Edwardsiella_tarda_FL95_01__.RAST.CDS.1234, Edwardsiella_tarda_FL95_01__.RAST.CDS.1233, Edwardsiella_tarda_FL95_01__.RAST.CDS.1235, Edwardsiella_tarda_FL95_01__.RAST.CDS.50, Edwardsiella_tarda_FL95_01__.RAST.CDS.428, Edwardsiella_tarda_FL95_01__.RAST.CDS.1051, Edwardsiella_tarda_FL95_01__.RAST.CDS.1054, Edwardsiella_tarda_FL95_01__.RAST.CDS.429, Edwardsiella_tarda_FL95_01__.RAST.CDS.1346, Edwardsiella_tarda_FL95_01__.RAST.CDS.662